hsa-miR-1228-5p
Organism: Homo sapiens
Evidence: text mining, prediction, high-throughput screens or automatic expansion of pathway diagrams; not curated as such by hand
Identifier: MIMAT0005582

Text-mined or predicted regulation:
1. Transcription factors without a cited paper, each regulates transcription of hsa-miR-1228-5p: MYC [ENCODE]